Photosynthesis > photophosphorylation > photosystem I > PS-I complex > component PsaL
Olea europaea, MapMan bin assignment (PLAZA 5.0)

Identifier: 1.1.4.2.12
Parent bin: Photosynthesis > photophosphorylation > photosystem I > PS-I complex

Genes assigned to this bin (2):
- Oeu013526.1
- Oeu025298.1
